One subsystem of Tomato (AsaLap/PlantGEMs), a genome-scale metabolic model of Solanum lycopersicum: 7 reactions and 26 genes.

1. acyl-CoA dehydrogenase-related, EC 1.3.99.3
   Propanoyl-CoA + FAD <=> FADH2 + Propenoyl-CoA  (cytosol)
   Genes: Solyc05g054370.2.1 or Solyc01g066310.4.1

2. enoyl-CoA hydratase/isomerase family protein, EC 4.2.1.17
   3-Hydroxypropionyl-CoA <=> Propenoyl-CoA + H2O_c  (cytosol)
   Genes: Solyc12g099440.3.1 or Solyc01g066620.4.1 or Solyc07g019670.4.1 or Solyc12g007170.3.1 or Solyc08g068390.3.1 or Solyc01g059830.3.1 or Solyc08g078130.4.1 or Solyc07g019670.4.1 or Solyc12g007170.3.1 or Solyc08g068390.3.1 or Solyc12g099440.3.1 or Solyc01g066620.4.1

3. aldehyde dehydrogenase, mitochondrial (ALDH3), EC 1.2.1.3
   beta-Aminopropion aldehyde + NAD+ + H2O_c => beta-Alanine + NADH  (cytosol)
   Genes: Solyc05g005700.4.1 or Solyc12g007030.3.1 or Solyc03g122310.4.1 or Solyc03g114150.3.1 or Solyc08g068190.3.1 or Solyc05g005700.4.1 or Solyc12g007030.3.1 or Solyc06g060250.3.1 or Solyc02g084640.4.1

4. beta-ureidopropionase, EC 3.5.1.6
   3-Ureidopropionate + H2O_c <=> beta-Alanine + CO2_c + NH3_c  (cytosol)
   Genes: Solyc10g047630.2.1

5. pantoate-beta-alanine ligase, EC 6.3.2.1
   (R)-Pantoate + ATP_c + beta-Alanine => Pantothenate + AMP_c + Pyrophosphate_c  (cytosol)
   Genes: Solyc09g061680.3.1

6. dihydropyrimidinase, EC 3.5.2.2
   5,6-Dihydrouracil + H2O_c <=> 3-Ureidopropionate  (cytosol)
   Genes: Solyc11g064920.2.1

7. copper amine oxidase, putative, EC 1.4.3.21, 1.4.3.22
   1,3-Diaminopropane + Oxygen_c + H2O_c => beta-Aminopropion aldehyde + NH3_c + H2O2  (cytosol)
   Genes: Solyc05g013440.3.1 or Solyc06g071700.1.1 or Solyc08g014330.3.1 or Solyc08g079430.3.1 or Solyc03g005160.4.1 or Solyc09g075940.3.1 or Solyc09g075930.2.1

Subsystem: beta-Alanine metabolism